Folate Metabolism in Pseudodesulfovibrio aespoeensis Aspo 2
Subsystem of EMBL GEMs Pseudodesulfovibrio aespoeensis Aspo 2, a genome-scale metabolic model of Pseudodesulfovibrio aespoeensis Aspo 2. It holds 9 reactions and 5 genes.
The model file names no subsystems; reactions are grouped by the subsystem or pathway that their identifiers have in BiGG, VMH, KEGG or MetaCyc, so a group may be only a fragment of its pathway.

reaction | equation | compartment | EC | gene rule | PMID
GCALDD: Glycolaldehyde dehydrogenase | Glycolaldehyde + H2O + NAD+ => Glycolate + 2 H+ + NADH | cytosol | 1.2.1.21 | - | -
HPPK: 2-amino-4-hydroxy-6-hydroxymethyldihydropteridine diphosphokinase | ATP + 2 Amino 4 hydroxy 6 hydroxymethyl 7 8 dihydropteridine => AMP + H+ + 2 Amino 4 hydroxy 6 hydroxymethyl 7 8 dihydropteridine diphosphate | cytosol | - | - | -
FOLD3: Dihydropteroate synthase | 4-Aminobenzoate + 2 Amino 4 hydroxy 6 hydroxymethyl 7 8 dihydropteridine diphosphate => Dihydropteroate + Diphosphate | cytosol | 2.5.1.15 | WP_013514201.1 | -
MTHFD: Methylenetetrahydrofolate dehydrogenase (NADP) | 5,10-Methylenetetrahydrofolate + NADP+ <=> 5,10-Methenyltetrahydrofolate + NADPH | cytosol | 1.5.1.5 | WP_013513468.1 | -
MTHFC: Methenyltetrahydrofolate cyclohydrolase | H2O + 5,10-Methenyltetrahydrofolate <=> 10-Formyltetrahydrofolate + H+ | cytosol | 3.5.4.9 | WP_013513468.1 | -
FTHFD: Formyltetrahydrofolate deformylase | 10-Formyltetrahydrofolate + H2O => Formate + H+ + 5,6,7,8-Tetrahydrofolate | cytosol | 3.5.1.10 | WP_013513945.1 | -
MTHFR2: 5,10-methylenetetrahydrofolate reductase (NADH) | 2 H+ + 5,10-Methylenetetrahydrofolate + NADH => 5-Methyltetrahydrofolate + NAD+ | cytosol | 1.5.1.20 | WP_013516068.1 | -
MTHFR2_1: 5,10-methylenetetrahydrofolate reductase (NADH) | H+ + 5,10-Methylenetetrahydrofolate + NADH => 5-Methyltetrahydrofolate + NAD+ | cytosol | 1.5.1.20 | WP_013516068.1 | -
MTHFR3: 5 10 methylenetetrahydrofolatereductase  NADPH | 2 H+ + 5,10-Methylenetetrahydrofolate + NADPH => 5-Methyltetrahydrofolate + NADP+ | cytosol | 1.5.1.20 | WP_013514257.1 or WP_013516068.1 | -